Organism: Roseovarius indicus. Proteins placed by automatic annotation (unreviewed entries).

Member: tRNA (guanine(46)-N(7))-methyltransferase (EC 2.1.1.33). Genes: trmB (XM52_05640, A0A0T5PDZ3)
  guanosine(46) in tRNA + S-adenosyl-L-methionine = N(7)-methylguanosine(46) in tRNA + S-adenosyl-L-homocysteine [RHEA:42708]

Pathway: N(7)-methylguanine-tRNA biosynthesis (trna modification) in Roseovarius indicus.
